Organism: Erwinia piriflorinigrans CFBP 5888. Proteins placed by automatic annotation (unreviewed entries).

Sub-pathway: S-adenosyl-L-methionine from L-methionine
Step 1 of 1: methionine adenosyltransferase (EC 2.5.1.6). Genes: metK (EPIR_0685, V5Z414)
  L-methionine + ATP + H2O = S-adenosyl-L-methionine + phosphate + diphosphate [RHEA:21080]

Pathway: S-adenosyl-L-methionine biosynthesis (amino-acid biosynthesis) in Erwinia piriflorinigrans CFBP 5888.
